KBase model GCF_000014905.1: Carbon fixation in photosynthetic organisms
Organism: Candidatus Solibacter usitatus Ellin6076
3 reactions and 8 genes.
The model file names no subsystems; reactions are grouped by the subsystem or pathway that their identifiers have in BiGG, VMH, KEGG or MetaCyc, so a group may be only a fragment of its pathway.

reaction | equation | compartment | EC | gene rule | PMID
rxn01334_c0: Sedoheptulose 1,7-bisphosphate D-glyceraldehyde-3-phosphate-lyase | Sedoheptulose 1,7-bisphosphate <=> Glycerone-phosphate + D-Erythrose4-phosphate | cytosol | 4.1.2.-, 4.1.2.13 | ACID_RS20105 | -
rxn00785_c0: D-Fructose 6-phosphate:D-glyceraldehyde-3-phosphate glycolaldehyde transferase | D-fructose-6-phosphate + Glyceraldehyde3-phosphate <=> D-Xylulose5-phosphate + D-Erythrose4-phosphate | cytosol | 2.2.1.1 | ACID_RS19755 or (ACID_RS03320 and ACID_RS12535) or (ACID_RS41215 and ACID_RS03315 and ACID_RS12540) | -
rxn00548_c0: D-fructose-6-phosphate D-erythrose-4-phosphate-lyase (adding phosphate; acetyl-phosphate-forming) | Phosphate + D-fructose-6-phosphate => H2O + Acetylphosphate + D-Erythrose4-phosphate | cytosol | 4.1.2.22 | ACID_RS25100 | -

Genes: ACID_RS20105, ACID_RS25100, ACID_RS19755, ACID_RS03320, ACID_RS12535, ACID_RS41215, ACID_RS03315, ACID_RS12540